D-Amino acid metabolism - Bradyrhizobium lupini
KEGG pathway blup00470
Organism: Bradyrhizobium lupini (Prokaryotes > Bacteria > Alphaproteobacteria > Bradyrhizobium)
Derived from the reference map by orthology, which does not show that the pathway is active here.
Only part of this genome's gene assignments is listed here.
Class: Metabolism > Metabolism of other amino acids

## Reactions
* L-Alanine <=> D-Alanine (R00401, EC 5.1.1.1). Catalysed by alanine racemase: alr (AB3L03_02735).
* D-Alanine => D-Alanyl-D-alanine. ATP + 2 D-Alanine <=> ADP + Orthophosphate + D-Alanyl-D-alanine (R01150, EC 6.3.2.4). Catalysed by D-alanine-D-alanine ligase: AB3L03_26285.
* D-Glutamine => D-Glutamate. D-Glutamine + H2O <=> D-Glutamate + Ammonia (R01579, EC 3.5.1.2). Catalysed by glutaminase: glsA (AB3L03_03350); phosphoribosylformylglycinamidine synthase subunit PurQ / glutaminase: purQ (AB3L03_31215).
* D-Glutamate => UDP-N-acetylmuramoyl-L-alanyl-D-glutamate. ATP + UDP-N-acetylmuramoyl-L-alanine + D-Glutamate <=> ADP + Orthophosphate + UDP-N-acetylmuramoyl-L-alanyl-D-glutamate (R02783, EC 6.3.2.9). Catalysed by UDP-N-acetylmuramoylalanine--D-glutamate ligase: murD (AB3L03_26260).
* N-Acetyl-D-glutamate <=> N-Acetyl-L-glutamate (R13097, EC 5.1.1.25). Catalysed by L-Ala-D/L-Glu epimerase / N-acetyl-D-glutamate racemase: dgcA (AB3L03_30495).
* L-Glutamate <=> D-Glutamate (R00260, EC 5.1.1.3). Catalysed by glutamate racemase: murI (AB3L03_31330).
* LL-2,6-Diaminoheptanedioate <=> meso-2,6-Diaminoheptanedioate (R02735, EC 5.1.1.7). Catalysed by diaminopimelate epimerase: dapF (AB3L03_18410).
* meso-2,6-Diaminoheptanedioate => L-Lysine. meso-2,6-Diaminoheptanedioate <=> L-Lysine + CO2 (R00451, EC 4.1.1.20). Catalysed by diaminopimelate decarboxylase: lysA (AB3L03_21300).
